Organism: Thalassotalea agarivorans. Proteins placed by automatic annotation (unreviewed entries).

Member: thymidylate synthase (EC 2.1.1.45). Genes: thyA (SAMN05660429_00472, A0A1H9ZJF5)
  dUMP + (6R)-5,10-methylene-5,6,7,8-tetrahydrofolate = 7,8-dihydrofolate + dTMP [RHEA:12104]

Pathway: dTTP biosynthesis (pyrimidine metabolism) in Thalassotalea agarivorans.
